Organism: Gymnodinialimonas ceratoperidinii J12C1-MA-4, genome GCF_019297855.1 (Alphaproteobacteria); 11 of 12 orthologous groups of one pathway present.

- ModA, ABC-type molybdate transport system, periplasmic component (COG0725): KYE46_RS11075 (WP_219000684.1, 246 aa)
- ModB, ABC-type molybdate transport system, permease component (COG4149): KYE46_RS11070 (WP_219000683.1, 233 aa)
- ModC, ABC-type molybdate transport system, ATPase component (COG4148): KYE46_RS11065 (WP_219000682.1, 349 aa)
- MoaA, GTP 3',8-cyclase MoaA (COG2896; EC 4.1.99.22): KYE46_RS06190 (WP_219004209.1, 336 aa)
  GTP + AH2 + S-adenosyl-L-methionine = (8S)-3',8-cyclo-7,8-dihydroguanosine 5'-triphosphate + 5'-deoxyadenosine + L-methionine + A + H(+)
- MoaC, Molybdenum cofactor biosynthesis enzyme MoaC (COG0315; EC 4.6.1.17): KYE46_RS12250 (WP_219000899.1, 160 aa)
  (8S)-3',8-cyclo-7,8-dihydroguanosine 5'-triphosphate = cyclic pyranopterin phosphate + diphosphate
- MoaE, Molybdopterin synthase catalytic subunit MoaE (COG0314; EC 2.8.1.12): KYE46_RS03505 (WP_247716900.1, 148 aa)
  2 [molybdopterin-synthase sulfur-carrier protein]-C-terminal-Gly-aminoethanethioate + cyclic pyranopterin phosphate + H2O = molybdopterin + 2 [molybdopterin-synthase sulfur-carrier protein]-C-terminal Gly-Gly + 2 H(+)
- MoaD, Molybdopterin synthase sulfur carrier subunit MoaD (COG1977; EC 2.8.1.12): KYE46_RS03500 (WP_219003486.1, 81 aa)
  2 [molybdopterin-synthase sulfur-carrier protein]-C-terminal-Gly-aminoethanethioate + cyclic pyranopterin phosphate + H2O = molybdopterin + 2 [molybdopterin-synthase sulfur-carrier protein]-C-terminal Gly-Gly + 2 H(+)
- MobA, Molybdopterin-guanine dinucleotide biosynthesis protein A (COG0746; EC 2.7.7.77): KYE46_RS00440 (WP_247716878.1, 190 aa)
  Mo-molybdopterin + GTP + H(+) = Mo-molybdopterin guanine dinucleotide + diphosphate
- ThiF, Molybdopterin biosynthesis adenylyltransferase (COG0476; EC 2.7.7.80): KYE46_RS04560 (WP_219003774.1, 350 aa)
  [molybdopterin-synthase sulfur-carrier protein]-C-terminal Gly-Gly + ATP + H(+) = [molybdopterin-synthase sulfur-carrier protein]-C-terminal Gly-Gly-AMP + diphosphate
- MoeA, Molybdopterin Mo-transferase (COG0303; EC 2.10.1.1): KYE46_RS12255 (WP_219000900.1, 398 aa)
  adenylyl-molybdopterin + molybdate = Mo-molybdopterin + AMP + H(+)
- MoaB, Molybdopterin adenylyltransferase MoaB/MogA (COG0521; EC 2.7.7.75): KYE46_RS03585 (WP_219003509.1, 180 aa)
  molybdopterin + ATP + H(+) = adenylyl-molybdopterin + diphosphate
Not found in this genome: MobB (COG1763)

Pathway or system: Molybdopterin biosynthesis.
